Glutathione metabolism in Aurantimonas aggregata

Class: Sulfur metabolism. Proteins placed by automatic annotation (unreviewed entries).

Member: gamma-glutamyltransferase (EC 2.3.2.2); glutathione gamma-glutamate hydrolase (EC 3.4.19.13). Genes: ggt (GTW51_11080, A0A6L9MHS1)
  an N-terminal (5-L-glutamyl)-[peptide] + an alpha-amino acid = 5-L-glutamyl amino acid + an N-terminal L-alpha-aminoacyl-[peptide] [RHEA:23904]
  an S-substituted glutathione + H2O = an S-substituted L-cysteinylglycine + L-glutamate [RHEA:59468]
  glutathione + H2O = L-cysteinylglycine + L-glutamate [RHEA:28807]
